Amino acid metabolism > biosynthesis > serine family > cysteine > serine O-acetyltransferase (SAT)
Lactuca sativa, MapMan bin assignment (PLAZA 5.0)

Identifier: 4.1.4.2.1
Parent bin: Amino acid metabolism > biosynthesis > serine family > cysteine

Genes assigned to this bin (9):
Lsat_1_v5_gn_2_74441, Lsat_1_v5_gn_9_21861, Lsat_1_v5_gn_2_72741, Lsat_1_v5_gn_4_95580, Lsat_1_v5_gn_7_113221, Lsat_1_v5_gn_9_90540, Lsat_1_v5_gn_5_1540, Lsat_1_v5_gn_2_72781, Lsat_1_v5_gn_5_145700
